Pathway: Fructose and mannose metabolism - Gaoshiqia hydrogeniformans
KEGG pathway ghy00051
Organism: Gaoshiqia hydrogeniformans (Prokaryotes > Bacteria > Bacteroidota > Gaoshiqia)
Projected from a reference pathway through KEGG orthologs, so not all of it need apply to this organism.
Only part of this genome's gene assignments is listed here.
Class: Metabolism > Carbohydrate metabolism

## Reactions
D-Mannose 6-phosphate <=> D-Mannose 1-phosphate (R01818, EC 5.4.2.8). Catalysed by phosphomannomutase: glmM (ACOIT5_10420).
D-Fructose 1,6-bisphosphate <=> D-Glyceraldehyde 3-phosphate. D-Fructose 1,6-bisphosphate <=> Glycerone phosphate + D-Glyceraldehyde 3-phosphate (R01068, EC 4.1.2.13). Catalysed by fructose-bisphosphate aldolase, class II: fbaA (ACOIT5_03230).
D-Glyceraldehyde 3-phosphate <=> Glycerone phosphate (R01015, EC 5.3.1.1). Catalysed by triosephosphate isomerase (TIM): tpiA (ACOIT5_15880).
D-Fructose 1-phosphate <=> Glycerone phosphate + D-Glyceraldehyde (R02568, EC 4.1.2.13). Catalysed by fructose-bisphosphate aldolase, class II: fbaA.
1,4-beta-D-Mannan => D-Mannose. 1,4-beta-D-Mannan + (n-1) H2O <=> n D-Mannose (R01332, EC 3.2.1.78). Catalysed by mannan endo-1,4-beta-mannosidase: ACOIT5_05005.
L-Rhamnulose => L-Rhamnulose 1-phosphate. ATP + L-Rhamnulose <=> ADP + L-Rhamnulose 1-phosphate (R03014, EC 2.7.1.5). Catalysed by rhamnulokinase: ACOIT5_15200.
alpha-D-Glucose <=> D-Fructose (R00878, EC 5.3.1.5). Catalysed by xylose isomerase: xylA (ACOIT5_02620).
D-Allose 6-phosphate <=> D-Allulose 6-phosphate (R09030, EC 5.3.1.6). Catalysed by ribose 5-phosphate isomerase B: rpiB (ACOIT5_07480).

## Modules complete in this genome
GDP-Man biosynthesis, Fru-6P => GDP-Man (M01000)
